Pathway: Ribosome biogenesis in eukaryotes - Oxalobacter vibrioformis
KEGG pathway ovb03008
Organism: Oxalobacter vibrioformis (Prokaryotes > Bacteria > Betaproteobacteria > Oxalobacter)
Genes are placed on KEGG's reference pathway by orthology. The organism may not use every step.
Only part of this genome's gene assignments is listed here.
Class: Genetic Information Processing > Translation

[Genes]
- orn (NB640_05780): oligoribonuclease [K13288; EC 3.1.-.-]
